Isopentenyl diphosphate biosynthesis via mevalonate pathway in Candidatus Halobonum tyrrellensis G22

Class: Isoprenoid biosynthesis. Proteins placed by automatic annotation (unreviewed entries).

Sub-pathway: isopentenyl diphosphate from (R)-mevalonate
Step 1 of 3: mevalonate kinase (EC 2.7.1.36). Genes: mvk (K933_03850, V4GWD0)
  (R)-mevalonate + ATP = (R)-5-phosphomevalonate + ADP + H(+) [RHEA:17065]
